Staphylococcus xylosus S170
===========================

Carbohydrate-active enzymes of this genome, by CAZy family (locus or protein name [GenBank protein]).
Taxonomy ID: 1288
Lineage: cellular organisms; Bacteria; Bacillati; Bacillota; Bacilli; Caryophanales; Staphylococcaceae; Staphylococcus
Glycoside Hydrolases (GH) in 20 proteins; GlycosylTransferases (GT) in 26 proteins; Carbohydrate Esterases (CE) in 2 proteins; Carbohydrate-Binding Modules (CBM) in 5 proteins

GH1 (2): AWC37_11880 [ARD75800.1]; AWC37_09425 [ARD75327.1]
GH2 (2): AWC37_11775 [ARD75779.1]; AWC37_09815 [ARD75403.1]
GH3 (1): AWC37_09810 [ARD75402.1]
GH4 (1): AWC37_12730 [ARD75962.1]
GH13 (2): AWC37_13365 [ARD76082.1]; AWC37_05430 [ARD74602.1]
GH25 (1): AWC37_12770 [ARD75970.1]
GH32 (1): AWC37_07650 [ARD74994.1]
GH73 (4): AWC37_02575 [ARD74055.1]; AWC37_03295 [ARD74192.1]; AWC37_08865 [ARD75218.1]; AWC37_06690 [ARD74840.1]
GH120 (1): AWC37_12120 [ARD75848.1]
GH170 (1): AWC37_08905 [ARD75226.1]
GHnc (4): AWC37_09485 (fragment) [ARD75339.1]; AWC37_07915 [ARD75041.1]; AWC37_11555 [ARD75735.1]; AWC37_11550 [ARD75734.1]
GT1 (1): AWC37_12160 [ARD75853.1]
GT2 (9): AWC37_11700 [ARD75764.1]; AWC37_03335 [ARD74197.1]; AWC37_12375 (fragment) [ARD75894.1]; AWC37_11625 [ARD75749.1]; AWC37_06790 [ARD74859.1]; AWC37_10075 [ARD75454.1]; AWC37_01300 [ARD73811.1]; AWC37_11925 [ARD75809.1]; AWC37_00975 [ARD73746.1]
GT4 (5): AWC37_04755 [ARD74473.1]; AWC37_05230 [ARD74566.1]; AWC37_00235 [ARD73605.1]; AWC37_09180 [ARD75280.1]; AWC37_00250 [ARD73608.1]
GT26 (1): AWC37_00955 [ARD73742.1]
GT28 (2): AWC37_05060 [ARD74533.1]; AWC37_02440 [ARD74031.1]
GT51 (3): AWC37_06485 [ARD74800.1]; AWC37_05190 [ARD74558.1]; AWC37_07290 [ARD74922.1]
GT119 (4): AWC37_07865 [ARD75032.1]; AWC37_07010 [ARD74894.1]; AWC37_12580 [ARD75935.1]; AWC37_02880 [ARD74116.1]
GTnc (1): AWC37_00185 [ARD73595.1]
CE4 (1): AWC37_11630 [ARD75750.1]
CE9 (1): AWC37_01285 [ARD73808.1]
CBM50 (1): AWC37_05330 [ARD74584.1]
CBM50+CBM50 (2): AWC37_01550 [ARD73859.1]; AWC37_01080 [ARD73767.1]
CBM50+CBM50+CBM50 (2): AWC37_12840 [ARD75984.1]; AWC37_13310 [ARD76072.1]